Organism: Rhodovulum adriaticum. Proteins placed by automatic annotation (unreviewed entries).

Sub-pathway: alpha-ribazole from 5,6-dimethylbenzimidazole
Step 1 of 2: nicotinate-nucleotide--dimethylbenzimidazole phosphoribosyltransferase (EC 2.4.2.21). Genes: cobT (EV656_102128, A0A4R2NXM3)
  5,6-dimethylbenzimidazole + nicotinate beta-D-ribonucleotide = alpha-ribazole 5'-phosphate + nicotinate + H(+) [RHEA:11196]

Pathway: alpha-ribazole biosynthesis (nucleoside biosynthesis) in Rhodovulum adriaticum.
